L-arginine biosynthesis in Candidatus Kurthia intestinigallinarum

Class: Amino-acid biosynthesis. Proteins placed by automatic annotation (unreviewed entries).

Sub-pathway: N(2)-acetyl-L-ornithine from L-glutamate
Step 1 of 4: amino-acid N-acetyltransferase (EC 2.3.1.1); glutamate N-acetyltransferase (EC 2.3.1.35). Genes: argJ (QI30_06875, A0A433RVH3)
  L-glutamate + acetyl-CoA = N-acetyl-L-glutamate + CoA + H(+) [RHEA:24292]
  N(2)-acetyl-L-ornithine + L-glutamate = N-acetyl-L-glutamate + L-ornithine [RHEA:15349]
Step 2 of 4: acetylglutamate kinase (EC 2.7.2.8). Genes: argB (QI30_06870, A0A433RVJ7)
  N-acetyl-L-glutamate + ATP = N-acetyl-L-glutamyl 5-phosphate + ADP [RHEA:14629]
Step 3 of 4: N-acetyl-gamma-glutamyl-phosphate reductase (EC 1.2.1.38). Genes: argC (QI30_06880, A0A433RVH6)
  N-acetyl-L-glutamate 5-semialdehyde + phosphate + NADP(+) = N-acetyl-L-glutamyl 5-phosphate + NADPH + H(+) [RHEA:21588]
Step 4 of 4: acetylornithine transaminase (EC 2.6.1.11). Genes: argD (QI30_06865, A0A433RVJ2)
  N(2)-acetyl-L-ornithine + 2-oxoglutarate = N-acetyl-L-glutamate 5-semialdehyde + L-glutamate [RHEA:18049]

Sub-pathway: carbamoyl phosphate from bicarbonate
Step 1 of 1: carbamoyl-phosphate synthase (glutamine-hydrolyzing) (EC 6.3.5.5). Genes: carA (QI30_10745, A0A433RTE3)
  hydrogencarbonate + L-glutamine + 2 ATP + H2O = carbamoyl phosphate + L-glutamate + 2 ADP + phosphate + 2 H(+) [RHEA:18633]
  L-glutamine + H2O = L-glutamate + NH4(+) [RHEA:15889]
Step 1 of 1: carbamoyl-phosphate synthase (glutamine-hydrolyzing) (EC 6.3.5.5); carbamoyl-phosphate synthase (ammonia) (EC 6.3.4.16). Genes: carB (QI30_10740, A0A433RTB3)
  hydrogencarbonate + L-glutamine + 2 ATP + H2O = carbamoyl phosphate + L-glutamate + 2 ADP + phosphate + 2 H(+) [RHEA:18633]
  hydrogencarbonate + NH4(+) + 2 ATP = carbamoyl phosphate + 2 ADP + phosphate + 2 H(+) [RHEA:18029]

Sub-pathway: L-arginine from L-ornithine and carbamoyl phosphate
Step 2 of 3: argininosuccinate synthase (EC 6.3.4.5). Genes: argG (QI30_06580, A0A433RVC8)
  L-citrulline + L-aspartate + ATP = 2-(N(omega)-L-arginino)succinate + AMP + diphosphate + H(+) [RHEA:10932]
Step 3 of 3: argininosuccinate lyase (EC 4.3.2.1). Genes: argH (QI30_06575, A0A433RVC5)
  2-(N(omega)-L-arginino)succinate = fumarate + L-arginine [RHEA:24020]

Not placed at a step:
Other members. Genes: argR (QI30_07135, A0A433RVM4)
